MapMan bin: OPP > oxidative PP > 6-phosphogluconate dehydrogenase
Species: Eucalyptus grandis
Database: MapMan bin assignment (MapMan 3, Phytozome 201)
Identifier: 7.1.3
Parent bin: OPP > oxidative PP

Genes assigned to this bin (7):
- EUGRSUZ_C00992
- EUGRSUZ_L03401
- LOC104419470 (6-phosphogluconate dehydrogenase, decarboxylating 1)
- LOC104425897 (glyoxylate/succinic semialdehyde reductase 1)
- LOC104443108 (6-phosphogluconate dehydrogenase, decarboxylating 1, chloroplastic)
- LOC104449978 (glyoxylate/succinic semialdehyde reductase 2, chloroplastic)
- XM_030636405.1
